Glycogen biosynthesis in Streptomyces clavuligerus

Class: Glycan biosynthesis. Proteins placed by automatic annotation (unreviewed entries).

Member: maltokinase (EC 2.7.1.175). Genes: SCLAV_4348 (E2Q6X2)
  D-maltose + ATP = alpha-maltose 1-phosphate + ADP + H(+) [RHEA:31915]
Other members. Genes: glgB (SCLAV_4347, E2Q6X1)
